Siroheme biosynthesis in Pantoea cypripedii

Class: Porphyrin-containing compound metabolism. Proteins placed by automatic annotation (unreviewed entries).

Sub-pathway: precorrin-2 from uroporphyrinogen III
Step 1 of 1: uroporphyrinogen-III C-methyltransferase (EC 2.1.1.107); precorrin-2 dehydrogenase (EC 1.3.1.76); sirohydrochlorin ferrochelatase (EC 4.99.1.4). Genes: cysG (HA50_18960, A0A1X1EZH8)
  uroporphyrinogen III + 2 S-adenosyl-L-methionine = precorrin-2 + 2 S-adenosyl-L-homocysteine + H(+) [RHEA:32459]
  precorrin-2 + NAD(+) = sirohydrochlorin + NADH + 2 H(+) [RHEA:15613]
  siroheme + 2 H(+) = sirohydrochlorin + Fe(2+) [RHEA:24360]
Step 1 of 1: uroporphyrinogen-III C-methyltransferase (EC 2.1.1.107); sirohydrochlorin ferrochelatase (EC 4.99.1.4); precorrin-2 dehydrogenase (EC 1.3.1.76). Genes: cysG (HA50_15335, A0A1X1EXK0)
  uroporphyrinogen III + 2 S-adenosyl-L-methionine = precorrin-2 + 2 S-adenosyl-L-homocysteine + H(+) [RHEA:32459]
  siroheme + 2 H(+) = sirohydrochlorin + Fe(2+) [RHEA:24360]
  precorrin-2 + NAD(+) = sirohydrochlorin + NADH + 2 H(+) [RHEA:15613]

Not placed at a step:
Other members. Genes: HA50_11315 (A0A1X1EV87)
